Organism: Desemzia incerta. Proteins placed by automatic annotation (unreviewed entries).

Sub-pathway: XMP from IMP
Step 1 of 1: IMP dehydrogenase (EC 1.1.1.205). Genes: guaB (SAMN04488506_1413, A0A1I5XFU5)
  IMP + NAD(+) + H2O = XMP + NADH + H(+) [RHEA:11708]

Pathway: XMP biosynthesis via de novo pathway (purine metabolism) in Desemzia incerta.
